Seed development

Organism: Aegilops tauschii
Source: Plant Reactome R-ATA-9623902; GO: seed development (GO:0048316)

Inferred computationally, by protein orthology, from the curated rice pathway; names of forms and residue numbers follow that pathway's proteins.

Part of: Reproductive structure development
Child pathways:
- Regulatory network of nutrient accumulation
- Regulation of seed size

Members (sub-pathways included) (115): AET1Gv20245200, AET1Gv20601800, AET1Gv20939400, AET1Gv20987500, AET2Gv20403100, AET2Gv20573300, AET2Gv20648900, AET2Gv20738900, AET2Gv21082200, AET2Gv21097100, AET2Gv21286200, AET3Gv20237600, AET3Gv20295400, AET3Gv20351100, AET3Gv20647200, AET3Gv20689200, AET4Gv20092700, AET4Gv20350900, AET4Gv20560300, AET4Gv20730000, AET4Gv20774400, AET5Gv20256600, AET5Gv20437800, AET5Gv20654300, AET5Gv21178500, AET6Gv20453300, AET6Gv20729700, AET6Gv20777000, AET6Gv20957400, AET7Gv20326100, AET7Gv20718600, AET7Gv20855800, AET7Gv20890900, AET7Gv21005000, AET7Gv21123700, AET7Gv21320400, LOC109731696, LOC109732118, LOC109733325, LOC109733394, LOC109734020, LOC109734748, LOC109735098, LOC109735794, LOC109737665, LOC109738267, LOC109738710, LOC109739506, LOC109739992, LOC109739994, LOC109740150, LOC109742440, LOC109742857, LOC109743388, LOC109743390, LOC109743596, LOC109744557, LOC109745797, LOC109745860, LOC109746266, LOC109746326, LOC109746713, LOC109747778, LOC109750731, LOC109751871, LOC109754139, LOC109757377, LOC109757438, LOC109757439, LOC109758443, LOC109760168, LOC109762037, LOC109762317, LOC109764276, LOC109764333, LOC109764527, LOC109764915, LOC109765492, LOC109766718, LOC109770537, LOC109770895, LOC109771040, LOC109771737, LOC109772007, LOC109772994, LOC109773819, LOC109774156, LOC109774163, LOC109774533, LOC109774926, LOC109775123, LOC109775145, LOC109776239, LOC109776545, LOC109777209, LOC109778611, LOC109780703, LOC109780815, LOC109781144, LOC109782628, LOC109782653, LOC109782951, LOC109783781, LOC109784095, LOC109784128, LOC109784392, LOC109784526, LOC109785108, LOC109785872, LOC109786394, LOC109787095, LOC109787379, LOC109787436, LOC109787542, LOC123497412